Pathway: Arginine biosynthesis - Sulfurospirillum halorespirans
KEGG pathway shal00220
Organism: Sulfurospirillum halorespirans (Prokaryotes > Bacteria > Campylobacterota > Sulfurospirillum)
Projected from a reference pathway through KEGG orthologs, so not all of it need apply to this organism.
Class: Metabolism > Amino acid metabolism

## Ornithine biosynthesis, glutamate => ornithine (module M00028, complete in this genome)
1) L-Glutamate => N-Acetyl-L-glutamate. Acetyl-CoA + L-Glutamate <=> CoA + N-Acetyl-L-glutamate (R00259, EC 2.3.1.1). Catalysed by amino-acid N-acetyltransferase: SHALO_0872; glutamate N-acetyltransferase / amino-acid N-acetyltransferase: SHALO_1989.
2) N-Acetyl-L-glutamate => N-Acetyl-L-glutamate 5-phosphate. ATP + N-Acetyl-L-glutamate <=> ADP + N-Acetyl-L-glutamate 5-phosphate (R02649, EC 2.7.2.8). Catalysed by acetylglutamate kinase: SHALO_1706.
3) N-Acetyl-L-glutamate 5-phosphate => N-Acetyl-L-glutamate 5-semialdehyde. N-Acetyl-L-glutamate 5-semialdehyde + Orthophosphate + NADP+ <=> N-Acetyl-L-glutamate 5-phosphate + NADPH + H+ (R03443, EC 1.2.1.38). Catalysed by N-acetyl-gamma-glutamyl-phosphate reductase: SHALO_0244.
4) N-Acetyl-L-glutamate 5-semialdehyde => N-Acetylornithine. N-Acetylornithine + 2-Oxoglutarate <=> N-Acetyl-L-glutamate 5-semialdehyde + L-Glutamate (R02283, EC 2.6.1.11). Catalysed by acetylornithine/N-succinyldiaminopimelate aminotransferase: SHALO_1137.
5) N-Acetylornithine <=> L-Ornithine. N-Acetylornithine + L-Glutamate <=> L-Ornithine + N-Acetyl-L-glutamate (R02282, EC 2.3.1.35). Catalysed by glutamate N-acetyltransferase / amino-acid N-acetyltransferase: SHALO_1989.

## Arginine biosynthesis, ornithine => arginine (module M00844, complete in this genome)
1) Carbamoyl phosphate + L-Ornithine => L-Citrulline. Carbamoyl phosphate + L-Ornithine <=> Orthophosphate + L-Citrulline (R01398, EC 2.1.3.3). Catalysed by ornithine carbamoyltransferase: SHALO_0527.
2) L-Citrulline + L-Aspartate => N-(L-Arginino)succinate. ATP + L-Citrulline + L-Aspartate <=> AMP + Diphosphate + N-(L-Arginino)succinate (R01954, EC 6.3.4.5). Catalysed by argininosuccinate synthase: SHALO_1471.
3) N-(L-Arginino)succinate => L-Arginine + Fumarate. N-(L-Arginino)succinate <=> Fumarate + L-Arginine (R01086, EC 4.3.2.1). Catalysed by argininosuccinate lyase: SHALO_0796.

## Ornithine-ammonia cycle (module M00978, partly present)
1) Ammonia => L-Glutamine. ATP + L-Glutamate + Ammonia <=> ADP + Orthophosphate + L-Glutamine (R00253, EC 6.3.1.2). Catalysed by glutamine synthetase: SHALO_2045.
2) L-Glutamine => Carbamoyl phosphate. 2 ATP + L-Glutamine + HCO3- + H2O <=> 2 ADP + Orthophosphate + L-Glutamate + Carbamoyl phosphate (R00575, EC 6.3.5.5). Catalysed by carbamoyl-phosphate synthase large subunit: SHALO_0235; carbamoyl-phosphate synthase small subunit: SHALO_2391.
3) Carbamoyl phosphate => L-Citrulline. Reaction R01398 (SHALO_0527), as in step 1 of module M00844.
4) L-Citrulline => N-(L-Arginino)succinate. Reaction R01954 (SHALO_1471), as in step 2 of module M00844.
5) N-(L-Arginino)succinate => L-Arginine. Reaction R01086 (SHALO_0796), as in step 3 of module M00844.
6) L-Arginine => CO2 + Ammonia. Reaction R13308. No gene is listed for this step.

## Further reactions
L-Glutamate <=> Ammonia. L-Glutamate + NADP+ + H2O <=> 2-Oxoglutarate + Ammonia + NADPH + H+ (R00248, EC 1.4.1.4). Catalysed by glutamate dehydrogenase (NADP+): SHALO_2893.
L-Glutamine => Ammonia. L-Glutamine + H2O <=> L-Glutamate + Ammonia (R00256, EC 3.5.1.2, 6.3.5.5). Catalysed by glutaminase: SHALO_1663; carbamoyl-phosphate synthase large subunit: SHALO_0235; carbamoyl-phosphate synthase small subunit: SHALO_2391; phosphoribosylformylglycinamidine synthase subunit PurQ / glutaminase: SHALO_1764.
Urea <=> Urea-1-carboxylate. ATP + Urea + HCO3- <=> ADP + Orthophosphate + Urea-1-carboxylate (R00774, EC 6.3.4.6). Catalysed by urea/guanidine carboxylase: SHALO_2739.
Urea-1-carboxylate => CO2. Urea-1-carboxylate + H2O <=> 2 CO2 + 2 Ammonia (R00005, EC 3.5.1.54). Catalysed by allophanate hydrolase: SHALO_2738.
2-Oxoglutarate => L-Glutamate. L-Aspartate + 2-Oxoglutarate <=> Oxaloacetate + L-Glutamate (R00355, EC 2.6.1.1). Catalysed by aspartate aminotransferase: SHALO_1606.

## Modules complete in this genome
Ornithine biosynthesis, glutamate => ornithine (M00028)
Arginine biosynthesis, ornithine => arginine (M00844)
